L-tryptophan biosynthesis in Nitrospira lenta

Class: Amino-acid biosynthesis. Proteins placed by automatic annotation (unreviewed entries).

Sub-pathway: L-tryptophan from chorismate
Step 1 of 5: anthranilate synthase (EC 4.1.3.27). Genes: trpE (NITLEN_30238, A0A330L6D8)
  chorismate + L-glutamine = anthranilate + pyruvate + L-glutamate + H(+) [RHEA:21732]
Step 2 of 5: anthranilate phosphoribosyltransferase (EC 2.4.2.18). Genes: trpD (NITLEN_30236, A0A330L647)
  N-(5-phospho-beta-D-ribosyl)anthranilate + diphosphate = 5-phospho-alpha-D-ribose 1-diphosphate + anthranilate [RHEA:11768]
Step 3 of 5: phosphoribosylanthranilate isomerase (EC 5.3.1.24). Genes: trpF (NITLEN_30234, A0A330LEC3)
  N-(5-phospho-beta-D-ribosyl)anthranilate = 1-(2-carboxyphenylamino)-1-deoxy-D-ribulose 5-phosphate [RHEA:21540]
Step 4 of 5: indole-3-glycerol-phosphate synthase (EC 4.1.1.48). Genes: trpC (NITLEN_30235, A0A330L7U6)
  1-(2-carboxyphenylamino)-1-deoxy-D-ribulose 5-phosphate + H(+) = (1S,2R)-1-C-(indol-3-yl)glycerol 3-phosphate + CO2 + H2O [RHEA:23476]
Step 5 of 5: tryptophan synthase (EC 4.2.1.20). Genes: trpB (NITLEN_30233, A0A330L650), trpA (NITLEN_30232, A0A330L6G7)
  (1S,2R)-1-C-(indol-3-yl)glycerol 3-phosphate + L-serine = D-glyceraldehyde 3-phosphate + L-tryptophan + H2O [RHEA:10532]
